Omeprazole Action Pathway (SMP0122674, PW123990)

Organism: Homo sapiens
Category: Drug Action

Description
Omeprazole is a drug used to treat conditions such as gastroesophageal reflux disease (GERD), gastric ulcers, duodenal ulcers, erosive esophagitis, Zollinger-Ellison syndrome and stomach infections caused by Helicobacter pyloribacteria. Omeprazole is a prodrug administered orally but since it degrades rapidly at low pH, the capsule contains enteric-coated granules. After undergoing absorption in the small intestine, it passes from the blood stream into the parietal cells in the stomach, then enters the stomach lumen. It is a weak base and thus, accumulates on the outside of cell in the acidic environment. Its main target is the H+/K+ ATPase in the parietal cells in the stomach. In parietal cells, carbonic anhydrase converts water and carbon dioxide to hydrogen bicarbonate ions and H+. The bicarbonate ions go into the blood via the chloride anion exchanger on the basolateral membrane which exchanges the hydrogen bicarbonate for Cl- ions. There is also the Na+/K+ ATPase which pumps Na+ out of the cell and K+ into the cell. The H+/K+ ATPase is located on the apical membrane and pumps the H+ from the cell into the stomach lumen and K+ from the lumen into the cell. Another transporter, the K+/Cl- symporter transports K+ and Cl- in the stomach lumen. The H+ and Cl- in the stomach lumen forms the HCl acid which, in excess, can cause disorders like ulcers. The acidic environment in the stomach converts the prodrug omeprazole into its active form, sulfenamide. Sulfenamide then covalently binds to the cysteine residues on the alpha subunit of the H+/K+ ATPase via disulfide bridges. This binding of sulfenamide irreversibly inhibits the H+/K+ ATPase, preventing too much acid secretion in the stomach. Less acid in the stomach is favorable for symptomatic relief of disorders caused by the acid. Omeprazole is metabolized in the liver by CYP2C19 to form its main metabolite, 5-hydroxyomeprazole, which is excreted form the body in urine. Side effects of taking omeprazole may include flatulence, abdominal pain, headache, diarrhea, nausea, vomiting, fever, upper respiratory infection

Reactions among these elements
1. Water + Carbon dioxide => Hydrogen carbonate + Hydrogen Ion; catalyst: Carbonic anhydrase 1 (CA1)

Proteins
Chloride anion exchanger (SLC26A3, P40879); Carbonic anhydrase 1 (CA1, P00915)

Genes in the diagram
ATP4B, ATP4A, SLC12A6, ATP1A1, ATP1A2, ATP1A3, ATP1A4, ATP1B1, ATP1B2, ATP1B3

Compounds and other labels in the diagram
Carbon dioxide; Chloride ion; Hydrogen carbonate; Hydrogen Ion; Omeprazole; Potassium; Sodium; Water; Zinc (II) ion

References
PMID 21628876, PMID 23350044, PMID 19006606, PMID 1656976, PMID 15057823, PMID 15489334, PMID 2160952